Organism: Prevotella histicola F0411. Proteins placed by automatic annotation (unreviewed entries).

Sub-pathway: 3-deoxy-D-manno-octulosonate from D-ribulose 5-phosphate
Step 2 of 3: 3-deoxy-8-phosphooctulonate synthase (EC 2.5.1.55). Genes: HMPREF9138_00432 (G6AEA5)
  D-arabinose 5-phosphate + phosphoenolpyruvate + H2O = 3-deoxy-alpha-D-manno-2-octulosonate-8-phosphate + phosphate [RHEA:14053]

Pathway: 3-deoxy-D-manno-octulosonate biosynthesis (carbohydrate biosynthesis) in Prevotella histicola F0411.
